UDP-N-acetyl-alpha-D-glucosamine biosynthesis in Halorubrum xinjiangense

Class: Nucleotide-sugar biosynthesis. Proteins placed by automatic annotation (unreviewed entries).

Sub-pathway: UDP-N-acetyl-alpha-D-glucosamine from N-acetyl-alpha-D-glucosamine 1-phosphate
Step 1 of 1: UDP-N-acetylglucosamine diphosphorylase (EC 2.7.7.23); glucosamine-1-phosphate N-acetyltransferase (EC 2.3.1.157). Genes: SAMN04488067_10815 (A0A1G7NL32)
  N-acetyl-alpha-D-glucosamine 1-phosphate + UTP + H(+) = UDP-N-acetyl-alpha-D-glucosamine + diphosphate [RHEA:13509]
  alpha-D-glucosamine 1-phosphate + acetyl-CoA = N-acetyl-alpha-D-glucosamine 1-phosphate + CoA + H(+) [RHEA:13725]
